MapMan bin: RNA processing > mRNA silencing > miRNA pathway > DCL1-HYL1 miRNA biogenesis complex > component HYL1
Species: Schrenkiella parvula
Database: MapMan bin assignment (PLAZA 5.0)
Identifier: 16.9.2.1.2
Parent bin: RNA processing > mRNA silencing > miRNA pathway > DCL1-HYL1 miRNA biogenesis complex

Genes assigned to this bin (1):
- Sp1g08290
